Riboflavin biosynthesis in Iocasia frigidifontis

Class: Cofactor biosynthesis. Proteins placed by automatic annotation (unreviewed entries).

Sub-pathway: 2-hydroxy-3-oxobutyl phosphate from D-ribulose 5-phosphate
Step 1 of 1: 3,4-dihydroxy-2-butanone-4-phosphate synthase (EC 4.1.99.12). Genes: ribB (GM661_05830, A0A8A7KBR9)
  D-ribulose 5-phosphate = (2S)-2-hydroxy-3-oxobutyl phosphate + formate + H(+) [RHEA:18457]
Step 1 of 1: 3,4-dihydroxy-2-butanone-4-phosphate synthase (EC 4.1.99.12); GTP cyclohydrolase II (EC 3.5.4.25). Genes: ribBA (GM661_01210, A0A8A7K4T4)
  D-ribulose 5-phosphate = (2S)-2-hydroxy-3-oxobutyl phosphate + formate + H(+) [RHEA:18457]
  GTP + 4 H2O = 2,5-diamino-6-hydroxy-4-(5-phosphoribosylamino)-pyrimidine + formate + 2 phosphate + 3 H(+) [RHEA:23704]

Sub-pathway: 5-amino-6-(D-ribitylamino)uracil from GTP
Step 2 of 4: diaminohydroxyphosphoribosylaminopyrimidine deaminase (EC 3.5.4.26); 5-amino-6-(5-phosphoribosylamino)uracil reductase (EC 1.1.1.193). Genes: ribD (GM661_01200, A0A8A7K9B9)
  2,5-diamino-6-hydroxy-4-(5-phosphoribosylamino)-pyrimidine + H2O + H(+) = 5-amino-6-(5-phospho-D-ribosylamino)uracil + NH4(+) [RHEA:21868]
  5-amino-6-(5-phospho-D-ribitylamino)uracil + NADP(+) = 5-amino-6-(5-phospho-D-ribosylamino)uracil + NADPH + H(+) [RHEA:17845]

Sub-pathway: riboflavin from 2-hydroxy-3-oxobutyl phosphate and 5-amino-6-(D-ribitylamino)uracil
Step 1 of 2: 6,7-dimethyl-8-ribityllumazine synthase (EC 2.5.1.78). Genes: ribH (GM661_01215, A0A8A7KCT3)
  (2S)-2-hydroxy-3-oxobutyl phosphate + 5-amino-6-(D-ribitylamino)uracil = 6,7-dimethyl-8-(1-D-ribityl)lumazine + phosphate + 2 H2O + H(+) [RHEA:26152]
